Thiamine diphosphate biosynthesis in Nonomuraea solani

Class: Cofactor biosynthesis. Proteins placed by automatic annotation (unreviewed entries).

Sub-pathway: 4-amino-2-methyl-5-diphosphomethylpyrimidine from 5-amino-1-(5-phospho-D-ribosyl)imidazole
Step 2 of 3: hydroxymethylpyrimidine kinase (EC 2.7.1.49); phosphooxymethylpyrimidine kinase (EC 2.7.4.7). Genes: SAMN05444920_108220 (A0A1H6E7U3)
  4-amino-5-hydroxymethyl-2-methylpyrimidine + ATP = 4-amino-2-methyl-5-(phosphooxymethyl)pyrimidine + ADP + H(+) [RHEA:23096]
  4-amino-2-methyl-5-(phosphooxymethyl)pyrimidine + ATP = 4-amino-2-methyl-5-(diphosphooxymethyl)pyrimidine + ADP [RHEA:19893]

Sub-pathway: thiamine phosphate from 4-amino-2-methyl-5-diphosphomethylpyrimidine and 4-methyl-5-(2-phosphoethyl)-thiazole
Step 1 of 1: thiamine phosphate synthase (EC 2.5.1.3). Genes: thiE (SAMN05444920_105352, A0A1H6DGJ9)
  2-(2-carboxy-4-methylthiazol-5-yl)ethyl phosphate + 4-amino-2-methyl-5-(diphosphooxymethyl)pyrimidine + 2 H(+) = thiamine phosphate + CO2 + diphosphate [RHEA:47848]
  2-[(2R,5Z)-2-carboxy-4-methylthiazol-5(2H)-ylidene]ethyl phosphate + 4-amino-2-methyl-5-(diphosphooxymethyl)pyrimidine + 2 H(+) = thiamine phosphate + CO2 + diphosphate [RHEA:47844]
  4-methyl-5-(2-phosphooxyethyl)-thiazole + 4-amino-2-methyl-5-(diphosphooxymethyl)pyrimidine + H(+) = thiamine phosphate + diphosphate [RHEA:22328]

Sub-pathway: thiamine diphosphate from thiamine phosphate
Step 1 of 1: thiamine-phosphate kinase (EC 2.7.4.16). Genes: thiL (SAMN05444920_108223, A0A1H6E7V1)
  thiamine phosphate + ATP = thiamine diphosphate + ADP [RHEA:15913]

Not placed at a step:
Member: glycine oxidase (EC 1.4.3.19). Genes: SAMN05444920_105356 (A0A1H6DG74)
  glycine + O2 + H2O = glyoxylate + H2O2 + NH4(+) [RHEA:11532]
Member: tRNA uracil 4-sulfurtransferase (EC 2.8.1.4). Genes: thiI (SAMN05444920_105378, A0A1H6DH60)
  [ThiI sulfur-carrier protein]-S-sulfanyl-L-cysteine + a uridine in tRNA + 2 reduced [2Fe-2S]-[ferredoxin] + ATP + H(+) = [ThiI sulfur-carrier protein]-L-cysteine + a 4-thiouridine in tRNA + 2 oxidized [2Fe-2S]-[ferredoxin] + AMP + diphosphate [RHEA:24176]
  [ThiS sulfur-carrier protein]-C-terminal Gly-Gly-AMP + S-sulfanyl-L-cysteinyl-[cysteine desulfurase] + AH2 = [ThiS sulfur-carrier protein]-C-terminal-Gly-aminoethanethioate + L-cysteinyl-[cysteine desulfurase] + A + AMP + 2 H(+) [RHEA:43340]
Member: phosphomethylpyrimidine synthase (EC 4.1.99.17). Genes: thiC (SAMN05444920_103500, A0A1H6BMC4)
  5-amino-1-(5-phospho-beta-D-ribosyl)imidazole + S-adenosyl-L-methionine = 4-amino-2-methyl-5-(phosphooxymethyl)pyrimidine + CO + 5'-deoxyadenosine + formate + L-methionine + 3 H(+) [RHEA:24840]
Member: thiazole synthase (EC 2.8.1.10). Genes: thiG (SAMN05444920_105358, A0A1H6DFX9)
  [ThiS sulfur-carrier protein]-C-terminal-Gly-aminoethanethioate + 2-iminoacetate + 1-deoxy-D-xylulose 5-phosphate = [ThiS sulfur-carrier protein]-C-terminal Gly-Gly + 2-[(2R,5Z)-2-carboxy-4-methylthiazol-5(2H)-ylidene]ethyl phosphate + 2 H2O + H(+) [RHEA:26297]
Member: aminopyrimidine aminohydrolase (EC 3.5.99.2). Genes: SAMN05444920_102857 (A0A1H5ZVJ8)
  4-amino-5-aminomethyl-2-methylpyrimidine + H2O = 4-amino-5-hydroxymethyl-2-methylpyrimidine + NH4(+) [RHEA:31799]
  thiamine + H2O = 5-(2-hydroxyethyl)-4-methylthiazole + 4-amino-5-hydroxymethyl-2-methylpyrimidine + H(+) [RHEA:17509]
